Selenocysteinyl-tRNA(Sec) biosynthesis in Cohnella phaseoli

Class: Aminoacyl-tRNA biosynthesis. Proteins placed by automatic annotation (unreviewed entries).

Sub-pathway: L-seryl-tRNA(Sec) from L-serine and tRNA(Sec)
Step 1 of 1: serine--tRNA ligase (EC 6.1.1.11). Genes: serS (DFP98_116148, A0A3D9JMZ7)
  tRNA(Sec) + L-serine + ATP = L-seryl-tRNA(Sec) + AMP + diphosphate + H(+) [RHEA:42580]
  tRNA(Ser) + L-serine + ATP = L-seryl-tRNA(Ser) + AMP + diphosphate + H(+) [RHEA:12292]
